A KEGG organism pathway
Organism: Quatrionicoccus australiensis (Prokaryotes > Bacteria > Betaproteobacteria > Quatrionicoccus)
The steps and any description are KEGG's general ones. This genome's genes are matched to them by orthology.

Reactions:
- 3-Hydroxy-3-(4-methylpent-3-en-1-yl)glutaryl-CoA => 7-Methyl-3-oxo-6-octenoyl-CoA. 3-Hydroxy-3-(4-methylpent-3-en-1-yl)glutaryl-CoA <=> 7-Methyl-3-oxo-6-octenoyl-CoA + Acetate (R08090, EC 4.1.3.4). Catalysed by hydroxymethylglutaryl-CoA lyase: KI612_00375.
- 7-Methyl-3-oxo-6-octenoyl-CoA => 5-Methylhex-4-enoyl-CoA. 7-Methyl-3-oxo-6-octenoyl-CoA + CoA <=> 5-Methylhex-4-enoyl-CoA + Acetyl-CoA (R08091, EC 2.3.1.16). Catalysed by acetyl-CoA acyltransferase: KI612_12325, KI612_13215.
- (2E)-5-Methylhexa-2,4-dienoyl-CoA => 3-Hydroxy-5-methylhex-4-enoyl-CoA. (2E)-5-Methylhexa-2,4-dienoyl-CoA + H2O <=> 3-Hydroxy-5-methylhex-4-enoyl-CoA (R08093, EC 4.2.1.17). Catalysed by enoyl-CoA hydratase: KI612_00790, KI612_07160; 3-hydroxyacyl-CoA dehydrogenase / enoyl-CoA hydratase / 3-hydroxybutyryl-CoA epimerase: KI612_13305.
- 3-Hydroxy-5-methylhex-4-enoyl-CoA => 5-Methyl-3-oxo-4-hexenoyl-CoA. 3-Hydroxy-5-methylhex-4-enoyl-CoA + NAD+ <=> 5-Methyl-3-oxo-4-hexenoyl-CoA + NADH + H+ (R08094, EC 1.1.1.35). Catalysed by 3-hydroxyacyl-CoA dehydrogenase / enoyl-CoA hydratase / 3-hydroxybutyryl-CoA epimerase: KI612_13305.
- 5-Methyl-3-oxo-4-hexenoyl-CoA => 3-Methylcrotonyl-CoA. 5-Methyl-3-oxo-4-hexenoyl-CoA + CoA <=> 3-Methylcrotonyl-CoA + Acetyl-CoA (R08095, EC 2.3.1.16). Catalysed by acetyl-CoA acyltransferase: KI612_12325, KI612_13215.
- cis-2-Methyl-5-isopropylhexa-2,5-dienoyl-CoA => 3-Hydroxy-2,6-dimethyl-5-methylene-heptanoyl-CoA. cis-2-Methyl-5-isopropylhexa-2,5-dienoyl-CoA + H2O <=> 3-Hydroxy-2,6-dimethyl-5-methylene-heptanoyl-CoA (R06411, EC 4.2.1.17). Catalysed by enoyl-CoA hydratase: KI612_00790, KI612_07160; 3-hydroxyacyl-CoA dehydrogenase / enoyl-CoA hydratase / 3-hydroxybutyryl-CoA epimerase: KI612_13305.
- trans-2-Methyl-5-isopropylhexa-2,5-dienoyl-CoA => 3-Hydroxy-2,6-dimethyl-5-methylene-heptanoyl-CoA. trans-2-Methyl-5-isopropylhexa-2,5-dienoyl-CoA + H2O <=> 3-Hydroxy-2,6-dimethyl-5-methylene-heptanoyl-CoA (R06412, EC 4.2.1.17). Catalysed by enoyl-CoA hydratase: KI612_00790, KI612_07160; 3-hydroxyacyl-CoA dehydrogenase / enoyl-CoA hydratase / 3-hydroxybutyryl-CoA epimerase: KI612_13305.

Compounds on the reference map, across all species:
Acetyl-CoA; 2-Methylpropanoyl-CoA; (+)-Camphor; (-)-Camphor; 3-(4-Methylpent-3-en-1-yl)pent-2-enedioyl-CoA; Geranial; Geraniol; Geranoyl-CoA; alpha-Pinene-oxide; 5-Oxo-1,2-campholide; (+)-Bornane-2,5-dione; 3-Methylcrotonyl-CoA; (+)-exo-5-Hydroxycamphor; (Z)-2-Methyl-5-isopropylhexa-2,5-dienal; 3-Hydroxy-3-(4-methylpent-3-en-1-yl)glutaryl-CoA; [(1R)-2,2,3-Trimethyl-5-oxocyclopent-3-enyl]acetyl-CoA; cis-Citral; (R)-(+)-Citronellal; beta-Citronellol; Nerol; alpha-Pinene; Pinocarvone; (S)-(-)-Citronellal; (-)-Citronellol; Myrtenol; Myrtenal; Myrtenic acid; Pinocarveol; trans-2-Methyl-5-isopropylhexa-2,5-dienal; trans-2-Methyl-5-isopropylhexa-2,5-dienoic acid; cis-2-Methyl-5-isopropylhexa-2,5-dienoic acid; trans-2-Methyl-5-isopropylhexa-2,5-dienoyl-CoA; cis-2-Methyl-5-isopropylhexa-2,5-dienoyl-CoA; 3-Hydroxy-2,6-dimethyl-5-methylene-heptanoyl-CoA; 2,6-Dimethyl-5-methylene-3-oxo-heptanoyl-CoA; 3-Isopropylbut-3-enoyl-CoA; 3-Isopropyl-3-butenoic acid; Geranic acid; Citronellate; Citronellyl-CoA; trans-Geranyl-CoA; 7-Methyl-3-oxo-6-octenoyl-CoA; (2E)-5-Methylhexa-2,4-dienoyl-CoA; 3-Hydroxy-5-methylhex-4-enoyl-CoA; 5-Methylhex-4-enoyl-CoA; 5-Methyl-3-oxo-4-hexenoyl-CoA; [(1R)-2,2,3-Trimethyl-5-oxocyclopent-3-enyl]acetate; Bornane-2,6-dione; [(2R)-3,3,4-Trimethyl-6-oxo-3,6-dihydro-1H-pyran-2-yl]acetyl-CoA; (+)-6-exo-Hydroxycamphor; (+)-6-endo-Hydroxycamphor; [(1S)-4-Hydroxy-2,2,3-trimethylcyclopent-3-enyl]acetate; (-)-Bornane-2,5-dione; (-)-5-Oxo-1,2-campholide; (-)-3-exo-Hydroxycamphor

Name of this pathway: Pinene, camphor and geraniol degradation - Quatrionicoccus australiensis
KEGG pathway qau00907
Class: Metabolism > Metabolism of terpenoids and polyketides

Related pathways:
- Valine, leucine and isoleucine degradation
